Pyrimidine biosynthesis in Chelatococcus CO-6

Genome GCF_001271345.1 (Alphaproteobacteria); 10 of 10 orthologous groups present.

- PyrB, Asparta (COG0540; Hte carbamoyltransferase, catalytic subunit): AL346_RS19900 (WP_019403544.1, 317 aa)
- PyrC, Dihydroorotase (COG0418; EC 3.5.2.3): AL346_RS13590 (WP_019400630.1, 355 aa)
  (S)-dihydroorotate + H2O = N-carbamoyl-L-aspartate + H(+)
- AllB, Dihydroorotase (COG0044; EC 3.5.2.3): AL346_RS04885 (WP_019400770.1, 470 aa), AL346_RS15890 (WP_019404519.1, 449 aa), AL346_RS19895 (WP_019403545.1, 439 aa)
  (S)-dihydroorotate + H2O = N-carbamoyl-L-aspartate + H(+)
- PyrD, Dihydroorotate dehydrogenase (COG0167; EC 1.3.5.2): AL346_RS05830 (WP_019402566.1, 361 aa), AL346_RS13580 (WP_050996447.1, 323 aa)
  (S)-dihydroorotate + a quinone = orotate + a quinol
- PyrE, Orotate phosphoribosyltransferase (COG0461; EC 2.4.2.10): AL346_RS13595 (WP_019400631.1, 223 aa)
  orotidine 5'-phosphate + diphosphate = orotate + 5-phospho-alpha-D-ribose 1-diphosphate
- PyrF, Orotidine-5'-phosphate decarboxylase (COG0284; EC 4.1.1.23): AL346_RS06640 (WP_019403855.1, 235 aa)
  orotidine 5'-phosphate + H(+) = UMP + CO2
- Adk, Adenylate kinase (COG0563; EC 2.7.4.3): AL346_RS00455 (WP_019403802.1, 194 aa)
  AMP + ATP = 2 ADP
- PyrH, Uridylate kinase (COG0528; EC 2.7.4.22): AL346_RS17720 (WP_019403665.1, 237 aa)
  UMP + ATP = UDP + ADP
- Ndk, Nucleoside diphosphate kinase (COG0105; EC 2.7.4.6): AL346_RS19800 (WP_019401437.1, 140 aa)
  (1) a ribonucleoside 5'-diphosphate + ATP = a ribonucleoside 5'-triphosphate + ADP. (2) a 2'-deoxyribonucleoside 5'-diphosphate + ATP = a 2'-deoxyribonucleoside 5'-triphosphate + ADP
- PyrG, CTP synthase (UTP-ammonia lyase) (COG0504; EC 6.3.4.2): AL346_RS17845 (WP_019403640.1, 542 aa)
  UTP + L-glutamine + ATP + H2O = CTP + L-glutamate + ADP + phosphate + 2 H(+)
